Butanoate metabolism in Nocardia blacklockiae
Subsystem of 480036.3 (emmamglass/ProbioticsAndWomensHealth), a genome-scale metabolic model of Nocardia blacklockiae. It holds 10 reactions and 16 genes.
The model file names no subsystems; reactions are grouped by the subsystem or pathway that their identifiers have in BiGG, VMH, KEGG or MetaCyc, so a group may be only a fragment of its pathway.
Gene identifiers with a prefix, such as nno:NONO_c27170, appear to be sequence matches in KEGG and can belong to other species.

1. (S,S)-Butane-2,3-diol:NAD+ oxidoreductase (rxn01686_c), EC 1.1.1.76
   (S,S)-2,3-Butanediol + NAD <=> NADH + H+ + ACTN  (cytosol)
   Genes: nno:NONO_c27170 or bph:Bphy_6809 or bpa:BPP2296 or bhz:ACR54_04428 or bss:BSUW23_19880 or swi:Swit_3324

2. Acetoin:NAD+ oxidoreductase (rxn01685_c), EC 1.1.1.-, 1.1.1.304, 1.1.1.5
   ACTN + NAD <=> DTYL + NADH + H+  (cytosol)
   Genes: nno:NONO_c27170 or bph:Bphy_6809 or bpa:BPP2296 or bhz:ACR54_04428 or bss:BSUW23_19880 or swi:Swit_3324

3. (R)-Acetoin:NAD+ oxidoreductase (rxn15373_c), EC 1.1.1.303
   (-)-acetoin + NAD <=> NADH + H+ + DTYL  (cytosol)
   Genes: mhyd:GTQ55_06805

4. (R,R)-Butane-2,3-diol:NAD+ oxidoreductase (rxn02112_c), EC 1.1.1.4
   BDOH + NAD <=> NADH + H+ + ACTN  (cytosol)
   Genes: mhyd:GTQ55_06805

5. Acetoacetate:CoA ligase (AMP-forming) (rxn00988_c), EC 6.2.1.16
   ATP + CoA + Acetoacetate => PPi + AMP + H+ + Acetoacetyl-CoA  (cytosol)
   Genes: ntp:CRH09_36260

6. RXN-8889 (rxn25216_c), EC 2.8.3.-
   4-Hydroxybutanoate + Acetyl-CoA <=> 4-Hydroxybutyryl-CoA + Acetate  (cytosol)
   Genes: rcr:NCTC10994_00926

7. (E)-Glutaconate CoA-transferase (rxn15439_c), EC 2.8.3.12
   (S)-2-Hydroxyglutarate + Acetyl-CoA <=> 2-Hydroxyglutaryl-CoA + Acetate  (cytosol)
   Genes: not:C7W88_20760 or nad:NCTC11293_01270

8. butanal dehydrogenase (rxn34627_c), EC 1.2.1.10, 1.2.1.57, 1.2.1.87
   Butanal + NAD + CoA <=> NADH + H+ + Butyryl-CoA  (cytosol)
   Genes: nno:NONO_c04930

9. Maleate cis-trans-isomerase (rxn00803_c), EC 5.2.1.1
   Maleate <=> Fumarate  (cytosol)
   Genes: svi:Svir_30140 or now:GBF35_37830 or ntp:CRH09_25920

10. (R)-Malate:NAD+ oxidoreductase (decarboxylating) (rxn00160_c), EC 1.1.1.83
   D-Malate + NAD <=> NADH + CO2 + Pyruvate  (cytosol)
   Genes: ntp:CRH09_25825